Membrane Lipid Metabolism in Bifidobacterium cuniculi LMG 10738
Subsystem of EMBL GEMs Bifidobacterium cuniculi LMG 10738, a genome-scale metabolic model of Bifidobacterium cuniculi LMG 10738. It holds 3 reactions.
The model file names no subsystems; reactions are grouped by the subsystem or pathway that their identifiers have in BiGG, VMH, KEGG or MetaCyc, so a group may be only a fragment of its pathway.

reaction | equation | compartment | EC | gene rule | PMID
Acetyl-CoA C-acyltransferase (decanoyl-CoA) (r) | 3-Oxododecanoyl-CoA + CoA => Acetyl-CoA + Decanoyl-CoA (n-C10:0CoA) | cytosol | 2.3.1.9 | - | -
Acetyl-CoA carboxylase | Acetyl-CoA + ATP + Bicarbonate => ADP + H+ + Malonyl-CoA + Phosphate | cytosol | 6.4.1.2 | - | -
Malonyl-CoA-ACP transacylase | Acyl carrier protein + Malonyl-CoA <=> CoA + Malonyl-[acyl-carrier protein] | cytosol | 2.3.1.86 | - | -